A KEGG organism pathway
Organism: Hipposideros armiger (great roundleaf bat) (Eukaryotes > Animals > Mammals > Chiroptera)
The steps and any description are KEGG's general ones. This genome's genes are matched to them by orthology.

Interactions and regulation (reference wiring, genes placed by orthology):
CUBN binds AMN.
Cyanocobalamin/Methylcobalamin/Cobamide coenzyme binds the complex of CBLIF + CUBN.
CBLIF binds Cyanocobalamin/Methylcobalamin/Cobamide coenzyme.
CBLIF dissociates from Cyanocobalamin/Methylcobalamin/Cobamide coenzyme.
Cyanocobalamin/Methylcobalamin/Cobamide coenzyme binds MMACHC.
TCN2 binds Cyanocobalamin/Methylcobalamin/Cobamide coenzyme.
Retinol binds RBP2.

Genes:
LRAT (109382001): lecithin retinol acyltransferase [K00678; EC 2.3.1.135]
BTD (109395825): biotinidase [K01435; EC 3.5.1.12]
ABCC1 (109395236): multidrug resistance-associated protein 1 [K05665; EC 7.6.2.3]
ABCD4 (109381614): ATP-binding cassette sub-family D member 4 isoform X1 [K05678; EC 7.6.2.8]
APOA1 (109385280): apolipoprotein A-I [K08757]
APOA4 (109385276): apolipoprotein A-IV [K08760]
SCARB1 (109386032): scavenger receptor class B member 1 [K13885]
PNLIP (109378133): pancreatic triacylglycerol lipase [K14073; EC 3.1.1.3]
SLC5A6 (109380465): solute carrier family 5 (sodium-dependent multivitamin transporter), member 6 [K14386]
APOB (109387721): apolipoprotein B-100 [K14462]
FOLH1 (109374041): putative N-acetylated-alpha-linked acidic dipeptidase [K14592; EC 3.4.17.21]
SLC19A1 (109373846): solute carrier family 19 (folate transporter), member 1 [K14609]
SLC19A2 (109385357): solute carrier family 19 (thiamine transporter), member 2/3 [K14610]
SLC19A3 (109390499): solute carrier family 19 (thiamine transporter), member 2/3 [K14610]
109389353: solute carrier family 23 (nucleobase transporter), member 1 [K14611]
SLC23A1 (109393166): solute carrier family 23 (nucleobase transporter), member 1 [K14611]
SLC46A1 (109385141): MFS transporter, PCFT/HCP family, solute carrier family 46 (folate transporter), member 1 [K14613]
CBLIF (109390014): gastric intrinsic factor [K14615]
CUBN (109393557): cubilin [K14616]
LMBRD1 (109373969): LMBR1 domain-containing protein 1 [K14617]
MMACHC (109375517): methylmalonic aciduria and homocystinuria type C protein [K14618; EC 1.16.1.6, 2.5.1.151]
TCN2 (109383112): transcobalamin-2 [K14619]
PLB1 (109391027): phospholipase B1, membrane-associated [K14621; EC 3.1.1.4, 3.1.1.5]
RBP2 (109394112): retinol binding protein 2 [K14622]
AMN (109381062): protein amnionless [K18259]

This pathway is Vitamin digestion and absorption - Hipposideros armiger (great roundleaf bat).
KEGG pathway hai04977
Class: Organismal Systems > Digestive system

Vitamins are a diverse and chemically unrelated group of organic substances that share a common feature of being essential for normal health and well-being. They catalyze numerous biochemical reactions. Because humans and other mammals cannot synthesize these compounds (except for some synthesis of niacin), they must obtain them from exogenous sources via intestinal absorption. Vitamins are classified based on their solubility in water or fat. Most of the water-soluble vitamins are transported across the small intestinal membrane by carrier-mediated mechanisms, but vitamin B12, cobalamin, is transported by a receptor-mediated mechanism. Intestinal absorption of fat-soluble vitamins requires all of the processes needed for fat absorption. After digestion, these vitamins and the products of pancreatic hydrolysis of triglycerides (TG) are emulsified by bile salts to form mixed micelles which are taken up by intestinal enterocytes and incorporated into chylomicrons (CM). CM are then secreted into the lymphatic system, and finally moves into the plasma.
